A KEGG organism pathway
Organism: Acinetobacter calcoaceticus (Prokaryotes > Bacteria > other Gammaproteobacteria > Acinetobacter)
Projected from a reference pathway through KEGG orthologs, so not all of it need apply to this organism.

## Reactions
- 3,4-Dihydroxybenzoate => 3-Carboxy-cis,cis-muconate. 3,4-Dihydroxybenzoate + Oxygen <=> 3-Carboxy-cis,cis-muconate (R01631, EC 1.13.11.3). Catalysed by protocatechuate 3,4-dioxygenase, alpha subunit: BUM88_10800; protocatechuate 3,4-dioxygenase, beta subunit: BUM88_10805.
- Salicylate => Catechol. Salicylate + Oxygen + NADH + H+ <=> Catechol + CO2 + NAD+ + H2O (R00818, EC 1.14.13.1). Catalysed by salicylate hydroxylase: BUM88_12490.
- 1-Hydroxy-2-naphthoate <=> Naphthalene-1,2-diol. 1-Hydroxy-2-naphthoate + NADH + H+ + Oxygen <=> Naphthalene-1,2-diol + CO2 + NAD+ + H2O (R05632, EC 1.14.13.1). Catalysed by salicylate hydroxylase: BUM88_12490.

## Compounds on the reference map, across all species
Catechol; 3,4-Dihydroxybenzoate; 3-Hydroxybenzoate; Salicylate; 3-Carboxy-cis,cis-muconate; 3-(2-Hydroxyphenyl)propanoate; Indanone; Phthalate; Dihydrocoumarin; Naphthalene-1,2-diol; 2-Carboxybenzaldehyde; Phenanthrene-3,4-diol; 1-Hydroxy-2-naphthoate; 3,4-Dihydroxyphthalate; 4,5-Dihydroxyphthalate; (+)-cis-3,4-Dihydrophenanthrene-3,4-diol; 4-Carboxy-2-hydroxymuconate semialdehyde; cis-4,5-Dihydroxycyclohexa-1(6),2-diene-1,2-dicarboxylate; (3S,4R)-3,4-Dihydroxycyclohexa-1,5-diene-1,4-dicarboxylate; Terephthalate; 4-Hydroxyphthalate; Fluoren-9-ol; Fluoren-9-one; Benzo[a]pyrene; Fluorene; 3,4-Dihydroxyfluorene; 2-Hydroxy-4-(1-oxo-1,3-dihydro-2H-inden-2-ylidene)-but-2-enoic acid; 2-Formyl-1-indanone; 3-Hydroxy-1-indanone; (+)-(3S,4R)-cis-3,4-Dihydroxy-3,4-dihydrofluorene; 3,4-Dihydroxy-3,4-dihydro-9-fluorenone; 4-Hydroxy-9-fluorenone; 1,2-Dihydroxyfluorene; 2-Hydroxy-4-(2-oxo-1,3-dihydro-2H-inden-1-ylidene)but-2-enoic acid; 1-Formyl-2-indanone; 2-Indanone; 3-Isochromanone; Phenanthrene; 2-Hydroxy-2H-benzo[h]chromene-2-carboxylate; cis-4-(1'-Hydroxynaphth-2'-yl)-2-oxobut-3-enoate; 1-Hydroxy-2-naphthaldehyde; trans-9(S),10(S)-Dihydrodiolphenanthrene; Phenanthrene-9,10-oxide; 9-Hydroxyphenanthrene; Phenanthrene-1,2-oxide; 1-Phenanthrol; 1-Methoxyphenanthrene; Anthracene; Pyrene; 1-Hydroxypyrene; (3Z)-4-(2-Carboxyphenyl)-2-oxobut-3-enoate; Anthracene-cis-1,2-dihydrodiol; 1,2-Anthracenediol; Anthracene-9,10-dihydrodiol; 9,10-Dihydroxyanthracene; Anthraquinone; 1-Methoxy-2-hydroxyanthracene; 3-(2-Carboxyvinyl)naphthalene-2-carboxylic acid; 4-(3-Hydroxy-2-naphthyl)-2-oxobut-3-enoic acid; 6,7-Benzocoumarin; 3-Hydroxy-2-naphthoate; 2,3-Dihydroxynaphthalene; 3-[6-(Carboxymethylene)cyclohexa-2,4-dien-1-ylidene]-2-oxopropanate; 1,2-Dihydrophthalic acid; 1-Hydro-1,1a-dihydroxy-9-fluorenone; 2,3-Dihydroxy-2'-carboxybiphenyl; 2-Hydroxy-6-oxo-6-(2-carboxyphenyl)-hexa-2,4-dienoate; cis-4,5-Dihydroxy-4,5-dihydropyrene; 4,5-Dihydroxypyrene; Pyrene-4,5-dione; Phenanthrene-4,5-dicarboxylate; Phenanthrene-4-carboxylate; Pyrene-4,5-oxide; trans-4,5-Dihydroxy-4,5-dihydropyrene; cis-3,4-Phenanthrenedihydrodiol-4-carboxylate; Pyrene-1,6-dione; Pyrene-1,8-dione; 1-Methoxypyrene; 1,6-Dimethoxypyrene; 1-Hydroxy-6-methoxypyrene; 1-Methoxypyrene-6,7-oxide; 1,6-Dihydroxypyrene; 1,8-Dihydroxypyrene; 1-Hydroxypyrene-6,7-oxide; 1-Hydroxypyrene-7,8-oxide; Pyrene-1,2-oxide; 1-Pyrenylsulfate; Benzo[a]pyrene-cis-4,5-dihydrodiol; cis-4-(7-Hydroxtpyren-8-yl)-2-oxobut-3-enoate; cis-4-(8-Hydroxypyren-7-yl)-2-oxobut-3-enoate; 7,8-Dihydropyrene-8-carboxylate; 7,8-Dihydropyrene-7-carboxylate; Benzo[a]pyrene-cis-7,8-dihydrodiol; Benzo[a]pyrene-cis-9,10-dihydrodiol; 4,5-Chrysenedicarboxylate; 9,10-Dihydroxybenzo[a]pyrene; 4,5-Dihydroxybenzo[a]pyrene; 11,12-Dihydroxybenzo[a]pyrene; 10-Oxabenzo[def]chrysen-9-one; 5-Chrysenecarboxylate; 4-Chrysenecarboxylate; Benzo[a]pyrene-cis-11,12-dihydrodiol; Benzo[a]pyrene-trans-11,12-dihydrodiol; Benzo[a]pyrene-11,12-epoxide; Phthalate 3,4-cis-dihydrodiol; 4-(2-Hydroxyethoxycarbonyl)benzoate; Poly(ethylene terephthalate)

Name of this pathway: Polycyclic aromatic hydrocarbon degradation - Acinetobacter calcoaceticus
KEGG pathway acal00624
Class: Metabolism > Xenobiotics biodegradation and metabolism

## Related pathways
- Benzoate degradation; Naphthalene degradation
